Tricarboxylic acid cycle in Allotamlana fucoidanivorans

Class: Carbohydrate metabolism. Proteins placed by automatic annotation (unreviewed entries).

Sub-pathway: (S)-malate from fumarate
Step 1 of 1: fumarate hydratase (EC 4.2.1.2). Genes: fumC (FGF67_02600, A0A5C4SR40)
  (S)-malate = fumarate + H2O [RHEA:12460]

Sub-pathway: isocitrate from oxaloacetate
Step 1 of 2: citrate synthase (unknown stereospecificity) (EC 2.3.3.16); citrate (Si)-synthase (EC 2.3.3.1). Genes: FGF67_10190 (A0A5C4SJK9)
  oxaloacetate + acetyl-CoA + H2O = citrate + CoA + H(+) [RHEA:16845]
Step 2 of 2: aconitate hydratase (EC 4.2.1.3). Genes: FGF67_04830 (A0A5C4SNF0)
  citrate = D-threo-isocitrate [RHEA:10336]

Sub-pathway: succinate from succinyl-CoA (ligase route)
Step 1 of 1: succinate--CoA ligase (ADP-forming) (EC 6.2.1.5); succinate--CoA ligase (GDP-forming) (EC 6.2.1.4). Genes: sucC (FGF67_12640, A0A5C4SHR4), sucD (FGF67_02080, A0A5C4SQ60)
  succinate + ATP + CoA = succinyl-CoA + ADP + phosphate [RHEA:17661]
  GTP + succinate + CoA = succinyl-CoA + GDP + phosphate [RHEA:22120]
